Phosphatidylethanolamine biosynthesis in Ophiostoma piceae UAMH 11346

Class: Phospholipid metabolism. Proteins placed by automatic annotation (unreviewed entries).

Sub-pathway: phosphatidylethanolamine from CDP-diacylglycerol
Step 1 of 2: CDP-diacylglycerol--serine O-phosphatidyltransferase (EC 2.7.8.8). Genes: F503_07674 (S3BVD4)
  a CDP-1,2-diacyl-sn-glycerol + L-serine = a 1,2-diacyl-sn-glycero-3-phospho-L-serine + CMP + H(+) [RHEA:16913]
Step 2 of 2: phosphatidylserine decarboxylase (EC 4.1.1.65). Genes: PSD2 (F503_08712, S3CA33), PSD1 (F503_07477, S3CCK9)
  a 1,2-diacyl-sn-glycero-3-phospho-L-serine + H(+) = a 1,2-diacyl-sn-glycero-3-phosphoethanolamine + CO2 [RHEA:20828]

Not placed at a step:
Other members. Genes: F503_01086 (S3CP37)
